Pathway: RNA polymerase - Amycolatopsis thermalba
KEGG pathway athm03020
Organism: Amycolatopsis thermalba (Prokaryotes > Bacteria > Actinomycetota > Amycolatopsis)
Genes are placed on KEGG's reference pathway by orthology. The organism may not use every step.
Only part of this genome's gene assignments is listed here.
Class: Genetic Information Processing > Transcription

[Genes]
  rpoB (L1857_05740): DNA-directed RNA polymerase subunit beta [K03043; EC 2.7.7.6]
  rpoZ (L1857_23565): DNA-directed RNA polymerase subunit omega [K03060; EC 2.7.7.6]
